glycolysis III (from glucose) in Pleurocladia lacustris
Subsystem of phaeogem Pleurocladia lacustris, a genome-scale metabolic model of Pleurocladia lacustris. It holds 11 reactions and 65 genes.

1. 2-Phospho-D-glycerate hydro-lyase (2PGADEHYDRAT-RXN)
   2-phospho-D-glycerate <-> phosphoenolpyruvate + H2O  (cytosol)
   Genes: (P_lacustris_contig991_16208_1) or (P_lacustris_contig229_6821_1) or (P_lacustris_contig1355_2513_1)

2. ATP:pyruvate O2-phosphotransferase (PEPDEPHOS-RXN)
   H+ + phosphoenolpyruvate + ADP -> pyruvate + ATP  (cytosol)
   Genes: (P_lacustris_contig344_9202_1) or (P_lacustris_contig63_12860_1) or (P_lacustris_contig367_9528_1) or (P_lacustris_contig637_12926_1) or (P_lacustris_contig637_12925_1)

3. 2-Phospho-D-glycerate 2,3-phosphomutase (3PGAREARR-RXN)
   2-phospho-D-glycerate <-> 3-phospho-D-glycerate  (cytosol)
   Genes: (P_lacustris_contig472_10974_1) or (P_lacustris_contig272_8088_1) or (P_lacustris_contig321_8885_1) or (P_lacustris_contig470_10953_1) or (P_lacustris_contig672_13335_1) or (P_lacustris_contig213_6268_1) or (P_lacustris_contig23_6862_1) or (P_lacustris_contig2376_7121_1) or (P_lacustris_contig827_14814_1)

4. ATP:3-phospho-D-glycerate 1-phosphotransferase (PHOSGLYPHOS-RXN)
   3-phospho-D-glycerate + ATP <-> 3-phospho-D-glyceroyl phosphate + ADP  (cytosol)
   Genes: (P_lacustris_contig1932_5417_1) or (P_lacustris_contig1553_3658_1) or (P_lacustris_contig550_11933_1) or (P_lacustris_contig469_10919_1) or (P_lacustris_contig430_10430_1) or (P_lacustris_contig307_8621_1) or (P_lacustris_contig52_11597_1) or (P_lacustris_contig307_8621_1 and P_lacustris_contig550_11933_1) or (P_lacustris_contig1020_287_1 and P_lacustris_contig1932_5417_1 and P_lacustris_contig648_13051_1) or (P_lacustris_contig1020_287_1) or (P_lacustris_contig76_14199_1) or (P_lacustris_contig648_13051_1)

5. D-Glyceraldehyde-3-phosphate:NAD+ oxidoreductase(phosphorylating) (GAPOXNPHOSPHN-RXN)
   D-glyceraldehyde 3-phosphate + phosphate + NAD+ <-> H+ + 3-phospho-D-glyceroyl phosphate + NADH  (cytosol)
   Genes: (P_lacustris_contig370_9589_1) or (P_lacustris_contig1279_2009_1) or (P_lacustris_contig224_6643_1) or (P_lacustris_contig1031_361_1) or (P_lacustris_contig572_12183_1) or (P_lacustris_contig370_9589_1 and P_lacustris_contig2217_6588_1) or (P_lacustris_contig370_9588_1) or (P_lacustris_contig2217_6588_1) or (P_lacustris_contig1031_362_1)

6. 2-Phospho-D-glycerate 2,3-phosphomutase (RXN-15513)
   2-phospho-D-glycerate <-> 3-phospho-D-glycerate  (cytosol)
   Genes: (P_lacustris_contig213_6268_1) or (P_lacustris_contig827_14814_1) or (P_lacustris_contig23_6862_1) or (P_lacustris_contig672_13335_1) or (P_lacustris_contig470_10953_1) or (P_lacustris_contig1225_1680_1 and P_lacustris_contig2127_6256_1) or (P_lacustris_contig592_12422_1) or (P_lacustris_contig1225_1680_1) or (P_lacustris_contig2127_6256_1) or (P_lacustris_contig472_10974_1)

7. ATP:D-glucose 6-phosphotransferase (GLUCOKIN-RXN)
   D-glucopyranose + ATP -> D-glucopyranose 6-phosphate + ADP + H+  (cytosol)
   Genes: (P_lacustris_contig1155_1192_1) or (P_lacustris_contig378_9683_1) or (P_lacustris_contig781_14406_1) or (P_lacustris_contig34_9125_1) or (P_lacustris_contig2252_6701_1)

8. beta-D-Glucose 6-phosphate ketol-isomerase (PGLUCISOM-RXN)
   α-D-glucose 6-phosphate <-> β-D-fructofuranose 6-phosphate  (cytosol)
   Genes: (P_lacustris_contig122_1643_1) or (P_lacustris_contig143_2991_1) or (P_lacustris_contig1510_3441_1)

9. 6-phosphofructokinase (6PFRUCTPHOS-RXN)
   ATP + β-D-fructofuranose 6-phosphate -> H+ + ADP + β-D-fructofuranose 1,6-bisphosphate  (cytosol)
   Genes: (P_lacustris_contig479_11057_1) or (P_lacustris_contig178_4765_1) or (P_lacustris_contig2598_7785_1) or (P_lacustris_contig538_11799_1) or (P_lacustris_contig431_10437_1) or (P_lacustris_contig1623_4026_1) or (P_lacustris_contig595_12447_1)

10. 1,6-Diphosphofructose aldolase (F16ALDOLASE-RXN)
   β-D-fructofuranose 1,6-bisphosphate <-> D-glyceraldehyde 3-phosphate + glycerone phosphate  (cytosol)
   Genes: (P_lacustris_contig1196_1465_1 and P_lacustris_contig14_2769_1) or (P_lacustris_contig54_11829_1) or (P_lacustris_contig53_11706_1) or (P_lacustris_contig524_11636_1) or (P_lacustris_contig287_8314_1) or (P_lacustris_contig28_8202_1) or (P_lacustris_contig350_9304_1) or (P_lacustris_contig698_13565_1) or (P_lacustris_contig524_11637_1) or (P_lacustris_contig14_2769_1) or (P_lacustris_contig524_11636_1 and P_lacustris_contig524_11637_1) or (P_lacustris_contig1196_1465_1)

11. D-Glyceraldehyde-3-phosphate ketol-isomerase (TRIOSEPISOMERIZATION-RXN)
   D-glyceraldehyde 3-phosphate <-> glycerone phosphate  (cytosol)
   Genes: (P_lacustris_contig216_6355_1) or (P_lacustris_contig2_5689_1) or (P_lacustris_contig370_9589_1) or (P_lacustris_contig572_12183_1) or (P_lacustris_contig1020_287_1 and P_lacustris_contig1932_5417_1 and P_lacustris_contig648_13051_1) or (P_lacustris_contig307_8621_1 and P_lacustris_contig550_11933_1)